Organism: Izhakiella australiensis. Proteins placed by automatic annotation (unreviewed entries).

Sub-pathway: XMP from xanthine
Step 1 of 1: xanthine phosphoribosyltransferase (EC 2.4.2.22); hypoxanthine phosphoribosyltransferase (EC 2.4.2.8). Genes: gpt (BTJ39_21885, A0A1S8YBD0)
  XMP + diphosphate = xanthine + 5-phospho-alpha-D-ribose 1-diphosphate [RHEA:10800]
  GMP + diphosphate = guanine + 5-phospho-alpha-D-ribose 1-diphosphate [RHEA:25424]
  IMP + diphosphate = hypoxanthine + 5-phospho-alpha-D-ribose 1-diphosphate [RHEA:17973]

Pathway: XMP biosynthesis via salvage pathway (purine metabolism) in Izhakiella australiensis.
